# Glutathione metabolism - Acetobacterium woodii
KEGG pathway awo00480
Organism: Acetobacterium woodii (Prokaryotes > Bacteria > Clostridia > Acetobacterium)
Genes are placed on KEGG's reference pathway by orthology. The organism may not use every step.
Class: Metabolism > Metabolism of other amino acids

[Reactions]
* L-Glutamate => gamma-L-Glutamyl-L-cysteine. ATP + L-Glutamate + L-Cysteine <=> ADP + Orthophosphate + gamma-L-Glutamyl-L-cysteine (R00894, EC 6.3.2.2). Catalysed by glutamate---cysteine ligase: gshA (Awo_c22600).
* Putrescine => Spermidine. S-Adenosylmethioninamine + Putrescine <=> 5'-Methylthioadenosine + Spermidine (R01920, EC 2.5.1.16). Catalysed by spermidine synthase: speE (Awo_c05340).
* Cadaverine => Aminopropylcadaverine. S-Adenosylmethioninamine + Cadaverine <=> 5'-Methylthioadenosine + Aminopropylcadaverine (R08359, EC 2.5.1.16). Catalysed by spermidine synthase: speE.
